Phospholipid biosynthesis in Amniculibacterium G2-70

Genome GCF_014353055.1 (Bacteroidota); 4 of 8 orthologous groups present.

- PlsC, 1-acyl-sn-glycerol-3-phosphate acyltransferase (COG0204; EC 2.3.1.51): H9Q20_RS02380 (WP_124642171.1, 271 aa), H9Q20_RS03715 (WP_124641487.1, 243 aa), H9Q20_RS12550 (WP_124641809.1, 190 aa)
- CdsA, CDP-diglyceride synthetase (COG0575; EC 2.7.7.41): H9Q20_RS07235 (WP_124643255.1, 291 aa)
- Psd, Phosphatidylserine decarboxylase (COG0688; EC 4.1.1.65): H9Q20_RS07230 (WP_124643253.1, 217 aa)
- PgpB, Membrane-associated phospholipid phosphatase (COG0671; EC 3.1.3.27): H9Q20_RS00940 (WP_187478073.1, 194 aa), H9Q20_RS10685 (WP_245795797.1, 265 aa)
Not found in this genome: PlsB (COG2937), Cls (COG1502), PgsA (COG0558), PgpA (COG1267)
